Organism: Oryza sativa ssp. indica
Source: MapMan bin assignment (PLAZA 5.0)

Genes assigned to this bin (2):
- OsR498G0408982800.01
- OsR498G0306393900.01

MapMan bin: Protein biosynthesis > organelle machinery > translation elongation > elongation factor (EF-G)
Identifier: 17.7.4.3
Parent bin: Protein biosynthesis > organelle machinery > translation elongation
